MapMan bin: RNA biosynthesis > DNA-dependent RNA polymerase (Pol) complexes > Pol I-V shared regulatory components
Species: Citrus clementina
Database: MapMan bin assignment (PLAZA 5.0)
Identifier: 15.1.6
Parent bin: RNA biosynthesis > DNA-dependent RNA polymerase (Pol) complexes
Child terms with annotated genes: RNA biosynthesis > DNA-dependent RNA polymerase (Pol) complexes > Pol I-V shared regulatory components > subunit 3 (1); RNA biosynthesis > DNA-dependent RNA polymerase (Pol) complexes > Pol I-V shared regulatory components > subunit 12 (1); RNA biosynthesis > DNA-dependent RNA polymerase (Pol) complexes > Pol I-V shared regulatory components > subunit 4 (2); RNA biosynthesis > DNA-dependent RNA polymerase (Pol) complexes > Pol I-V shared regulatory components > subunit 5 (3); RNA biosynthesis > DNA-dependent RNA polymerase (Pol) complexes > Pol I-V shared regulatory components > subunit 6 (1); RNA biosynthesis > DNA-dependent RNA polymerase (Pol) complexes > Pol I-V shared regulatory components > subunit 7 (4); RNA biosynthesis > DNA-dependent RNA polymerase (Pol) complexes > Pol I-V shared regulatory components > subunit 8 (1); RNA biosynthesis > DNA-dependent RNA polymerase (Pol) complexes > Pol I-V shared regulatory components > subunit 9 (1); RNA biosynthesis > DNA-dependent RNA polymerase (Pol) complexes > Pol I-V shared regulatory components > subunit 10 (1); RNA biosynthesis > DNA-dependent RNA polymerase (Pol) complexes > Pol I-V shared regulatory components > subunit 11 (2)

RNA biosynthesis > DNA-dependent RNA polymerase (Pol) complexes > Pol I-V shared regulatory components > subunit 3 (1):
LOC18035478

RNA biosynthesis > DNA-dependent RNA polymerase (Pol) complexes > Pol I-V shared regulatory components > subunit 12 (1):
LOC18053126

RNA biosynthesis > DNA-dependent RNA polymerase (Pol) complexes > Pol I-V shared regulatory components > subunit 4 (2):
- LOC18036620 (DNA-directed RNA polymerase II subunit 4)
- LOC18051714 (DNA-directed RNA polymerases IV and V subunit 4)

RNA biosynthesis > DNA-dependent RNA polymerase (Pol) complexes > Pol I-V shared regulatory components > subunit 5 (3):
LOC18033198 LOC18055784 LOC18049053

RNA biosynthesis > DNA-dependent RNA polymerase (Pol) complexes > Pol I-V shared regulatory components > subunit 6 (1):
- LOC18033238 (DNA-directed RNA polymerases II, IV and V subunit 6A)

RNA biosynthesis > DNA-dependent RNA polymerase (Pol) complexes > Pol I-V shared regulatory components > subunit 7 (4):
LOC18035668, Ciclev10007046m.g, Ciclev10006285m.g, LOC18033142

RNA biosynthesis > DNA-dependent RNA polymerase (Pol) complexes > Pol I-V shared regulatory components > subunit 8 (1):
- LOC18048958 (DNA-directed RNA polymerases II and V subunit 8A)

RNA biosynthesis > DNA-dependent RNA polymerase (Pol) complexes > Pol I-V shared regulatory components > subunit 9 (1):
- LOC18031622 (DNA-directed RNA polymerases II, IV and V subunit 9A)

RNA biosynthesis > DNA-dependent RNA polymerase (Pol) complexes > Pol I-V shared regulatory components > subunit 10 (1):
LOC18044443

RNA biosynthesis > DNA-dependent RNA polymerase (Pol) complexes > Pol I-V shared regulatory components > subunit 11 (2):
LOC18034789, LOC18043992
